Pentose phosphate pathway in Fibrobacter intestinalis

Class: Carbohydrate degradation. Proteins placed by automatic annotation (unreviewed entries).

Sub-pathway: D-ribose 5-phosphate from D-ribulose 5-phosphate (non-oxidative stage)
Step 1 of 1: ribose-5-phosphate isomerase (EC 5.3.1.6). Genes: rpiA (SAMN05720469_10460, A0A1M6RN72)
  aldehydo-D-ribose 5-phosphate = D-ribulose 5-phosphate [RHEA:14657]
